Ubiquinone biosynthesis in Cohnella candidum 18JY8-7

Genome GCF_003713065.1 (Bacilli); 5 of 9 orthologous groups present.

- UbiA, 4-hydroxybenzoate polyprenyltransferase (COG0382; EC 2.5.1.39): EAV92_RS09175 (WP_123040802.1, 291 aa)
  an all-trans-polyprenyl diphosphate + 4-hydroxybenzoate = a 4-hydroxy-3-(all-trans-polyprenyl)benzoate + diphosphate
- UbiD, 3-polyprenyl-4-hydroxybenzoate decarboxylase catalytic subunit (COG0043; EC 4.1.1.98): EAV92_RS01420 (WP_123039429.1, 588 aa)
  a 4-hydroxy-3-(all-trans-polyprenyl)benzoate + H(+) = a 2-(all-trans-polyprenyl)phenol + CO2
- UbiX, 3-polyprenyl-4-hydroxybenzoate decarboxylase partner subunit (COG0163; EC 2.5.1.129): EAV92_RS09170 (WP_123043651.1, 198 aa)
  dimethylallyl phosphate + FMNH2 = prenylated FMNH2 + phosphate
- UbiH, 2-polyprenyl-6-methoxyphenol hydroxylase (COG0654; EC 1.14.13.240): EAV92_RS02625 (WP_123039639.1, 398 aa), EAV92_RS18690 (WP_123042499.1, 411 aa), EAV92_RS19090 (WP_123042570.1, 498 aa), EAV92_RS22230 (WP_123043114.1, 414 aa)
  a 2-(all-trans-polyprenyl)phenol + NADPH + O2 + H(+) = a 3-(all-trans-polyprenyl)benzene-1,2-diol + NADP(+) + H2O
- UbiG, 2-polyprenyl-6-hydroxyphenol methylase (COG2227; EC 2.1.1.222): EAV92_RS03420 (WP_123039767.1, 263 aa), EAV92_RS12865 (WP_123041465.1, 345 aa), EAV92_RS24920 (WP_277424240.1, 529 aa)
  a 3-(all-trans-polyprenyl)benzene-1,2-diol + S-adenosyl-L-methionine = a 2-methoxy-6-(all-trans-polyprenyl)phenol + S-adenosyl-L-homocysteine + H(+)
Not found in this genome: UbiC (COG3161), AarF (COG0661), COQ7 (COG2941), COQ4 (COG5031)
